Pyruvate metabolism in Tenacibaculum mesophilum DSM 13764
Subsystem of EMBL GEMs Tenacibaculum mesophilum DSM 13764, a genome-scale metabolic model of Tenacibaculum mesophilum DSM 13764. It holds 3 reactions and 3 genes.
The model file names no subsystems; reactions are grouped by the subsystem or pathway that their identifiers have in BiGG, VMH, KEGG or MetaCyc, so a group may be only a fragment of its pathway.

1. Acetate kinase, EC 2.7.2.15
   Acetate + ATP <-> Acetyl phosphate + ADP  (cytosol)
   Genes: F9Y86_RS04765

2. Phosphotransacetylase, EC 2.3.1.8
   Acetyl-CoA + Phosphate <-> Acetyl phosphate + CoA  (cytosol)
   Genes: pta

3. Acetyl-CoA synthetase, EC 6.2.1.1
   Acetate + ATP + CoA -> Acetyl-CoA + AMP + Diphosphate  (cytosol)
   Genes: acs

Genes: F9Y86_RS04765, acs, pta